Protein biosynthesis > translation initiation > Pre-Initiation Complex (PIC) module > eIF2 Met-tRNA binding factor activity > eIF2B GDP recycling complex > component eIF2B-epsilon
Glycine max, MapMan bin assignment (MapMan store resource 533)

Identifier: 17.3.1.2.4.5
Parent bin: Protein biosynthesis > translation initiation > Pre-Initiation Complex (PIC) module > eIF2 Met-tRNA binding factor activity > eIF2B GDP recycling complex

Genes assigned to this bin (2):
- LOC100784894 (translation initiation factor eIF-2B subunit epsilon)
- LOC100788809 (translation initiation factor eIF-2B subunit epsilon)
